Two-component system - Candidatus Phytoplasma mali
KEGG pathway pml02020
Organism: Candidatus Phytoplasma mali (Prokaryotes > Bacteria > Mycoplasmatota > Phytoplasma)
The steps and any description are KEGG's general ones. This genome's genes are matched to them by orthology.
Only part of this genome's gene assignments is listed here.
Class: Environmental Information Processing > Signal transduction

[Genes]
  sfcA (ATP_00450): NAD+-dependent malic enzyme [K00027; EC 1.1.1.38]
  dnaA (ATP_00193): chromosomal replication initiator protein [K02313]
  mleP (ATP_00019): malate:Na+ symporter [K11616]
  mleP (ATP_00104): malate:Na+ symporter [K11616]
  mleP (ATP_00151): malate:Na+ symporter [K11616]
  mleP (ATP_00479): malate:Na+ symporter [K11616]
